# Chloroalkane and chloroalkene degradation - Leucobacter allii
KEGG pathway lall00625
Organism: Leucobacter allii (Prokaryotes > Bacteria > Actinomycetota > Leucobacter)
Projected from a reference pathway through KEGG orthologs, so not all of it need apply to this organism.
Class: Metabolism > Xenobiotics biodegradation and metabolism

## Reactions
* Formaldehyde => Formate. Formaldehyde + NAD+ + H2O <=> Formate + NADH + H+ (R00604, EC 1.2.1.46). Catalysed by glutathione-independent formaldehyde dehydrogenase: fdhA (MUN78_13510).
* Chloroacetaldehyde => Chloroacetic acid. Chloroacetaldehyde + NAD+ + H2O <=> Chloroacetic acid + NADH + H+ (R05286, EC 1.2.1.3). Catalysed by aldehyde dehydrogenase (NAD+): MUN78_01350, MUN78_02045, MUN78_02470.
* trans-3-Chloroallyl aldehyde => trans-3-Chloroacrylic acid. trans-3-Chloroallyl aldehyde + H2O <=> trans-3-Chloroacrylic acid + 2 H+ (R05237, EC 1.2.1.3). Catalysed by aldehyde dehydrogenase (NAD+): MUN78_01350, MUN78_02045, MUN78_02470.
* cis-3-Chloroallyl aldehyde => cis-3-Chloroacrylic acid. cis-3-Chloroallyl aldehyde + H2O <=> cis-3-Chloroacrylic acid + 2 H+ (R05238, EC 1.2.1.3). Catalysed by aldehyde dehydrogenase (NAD+): MUN78_01350, MUN78_02045, MUN78_02470.
